TCA cycle in Mesomycoplasma hyopneumoniae 168-L

Genome GCF_000400855.1 (Mycoplasmota); 1 of 16 orthologous groups present.

- Mdh, Malate dehydrogenase (COG0039; EC 1.1.1.37): MHP168L_RS00900 (WP_011283934.1, 315 aa), MHP168L_RS02580 (WP_014579891.1, 304 aa)
  (S)-malate + NAD(+) = oxaloacetate + NADH + H(+)
Not found in this genome: GltA (COG0372), AcnA (COG1048), AcnB (COG1049), Icd (COG0538), IcdM (COG2838), LeuB (COG0473), SucA (COG0567), SucD (COG0074), SucC (COG0045), SdhA (COG1053), SdhB/FrdB (COG0479), TtdA (COG1951), FumA (COG1838), FumC (COG0114), AllD (COG2055)
